Phospholipid metabolism in Ewingella americana

Class: Lipid metabolism. Proteins placed by automatic annotation (unreviewed entries).

Member: acyl phosphate:glycerol-3-phosphate acyltransferase (EC 2.3.1.275). Genes: plsY (EAH77_12610, A0A502GIT6)
  an acyl phosphate + sn-glycerol 3-phosphate = a 1-acyl-sn-glycero-3-phosphate + phosphate [RHEA:34075]
Member: phosphate acyltransferase (EC 2.3.1.274). Genes: plsX (EAH77_09900, A0A502GPD3)
  a fatty acyl-[ACP] + phosphate = an acyl phosphate + holo-[ACP] [RHEA:42292]
